A KEGG organism pathway
Organism: Solanum verrucosum (Eukaryotes > Plants > Eudicots > Nightshade family)
Genes are placed on KEGG's reference pathway by orthology. The organism may not use every step.
Only part of this genome's gene assignments is listed here.

Reaction sequence 1 (genes listed for only part of it)
1. Chorismate => Anthranilate. Chorismate + Ammonia <=> Anthranilate + Pyruvate + H2O (R00985, EC 4.1.3.27). Catalysed by anthranilate synthase component I: 125835125; anthranilate synthase component II: 125811492. Alternatively: Chorismate + L-Glutamine <=> Anthranilate + Pyruvate + L-Glutamate (R00986, EC 4.1.3.27). Catalysed by anthranilate synthase component I: 125835125; anthranilate synthase component II: 125811492.
2. Anthranilate <=> N-(5-Phospho-D-ribosyl)anthranilate. Reaction R01073.
3. N-(5-Phospho-D-ribosyl)anthranilate <=> 1-(2-Carboxyphenylamino)-1-deoxy-D-ribulose 5-phosphate. Reaction R03509.
4. 1-(2-Carboxyphenylamino)-1-deoxy-D-ribulose 5-phosphate <=> Indoleglycerol phosphate. Reaction R03508.
5. Indoleglycerol phosphate <=> L-Tryptophan. L-Serine + Indoleglycerol phosphate <=> L-Tryptophan + D-Glyceraldehyde 3-phosphate + H2O (R02722, EC 4.2.1.20). Catalysed by tryptophan synthase alpha chain: 125816425.

Further reactions
- 2-Dehydro-3-deoxy-D-arabino-heptonate 7-phosphate => 3-Dehydroquinate. 2-Dehydro-3-deoxy-D-arabino-heptonate 7-phosphate <=> 3-Dehydroquinate + Orthophosphate (R03083, EC 4.2.3.4). Catalysed by 3-dehydroquinate synthase: 125821812.
- Phenylpyruvate <=> L-Phenylalanine. L-Phenylalanine + 2-Oxoglutarate <=> Phenylpyruvate + L-Glutamate (R00694, EC 2.6.1.1, 2.6.1.9). Catalysed by aspartate aminotransferase, chloroplastic: 125828031; histidinol-phosphate aminotransferase: 125818667; bifunctional aspartate aminotransferase and glutamate/aspartate-prephenate aminotransferase: 125829487.
- 3-(4-Hydroxyphenyl)pyruvate <=> L-Tyrosine. L-Tyrosine + 2-Oxoglutarate <=> 3-(4-Hydroxyphenyl)pyruvate + L-Glutamate (R00734, EC 2.6.1.1, 2.6.1.9). Catalysed by aspartate aminotransferase, chloroplastic: 125828031; histidinol-phosphate aminotransferase: 125818667; bifunctional aspartate aminotransferase and glutamate/aspartate-prephenate aminotransferase: 125829487.
- Prephenate => L-Arogenate. Oxaloacetate + L-Arogenate <=> L-Aspartate + Prephenate (R01731, EC 2.6.1.78). Catalysed by bifunctional aspartate aminotransferase and glutamate/aspartate-prephenate aminotransferase: 125829487.
- Prephenate => L-Arogenate. L-Arogenate + 2-Oxoglutarate <=> Prephenate + L-Glutamate (R07276, EC 2.6.1.79). Catalysed by bifunctional aspartate aminotransferase and glutamate/aspartate-prephenate aminotransferase: 125829487.
- Indoleglycerol phosphate <=> Indole. Indoleglycerol phosphate <=> Indole + D-Glyceraldehyde 3-phosphate (R02340, EC 4.2.1.20). Catalysed by tryptophan synthase alpha chain: 125816425.
- Indole => L-Tryptophan. L-Serine + Indole <=> L-Tryptophan + H2O (R00674, EC 4.2.1.20). Catalysed by tryptophan synthase alpha chain: 125816425.

This pathway is Phenylalanine, tyrosine and tryptophan biosynthesis - Solanum verrucosum.
KEGG pathway sver00400
Class: Metabolism > Amino acid metabolism

Modules complete in this genome
- Tryptophan biosynthesis, chorismate => tryptophan (M00023)
